Pathway: ABC transporters - Tessaracoccus aquimaris
KEGG pathway tes02010
Organism: Tessaracoccus aquimaris (Prokaryotes > Bacteria > Actinomycetota > Tessaracoccus)
The steps and any description are KEGG's general ones. This genome's genes are matched to them by orthology.
Class: Environmental Information Processing > Membrane transport

Interactions and regulation (reference wiring, genes placed by orthology)
  Key: -> activation, -| inhibition, => induced expression, =| repressed expression, --- binding, -+- dissociation, ..> indirect effect, -/- lost interaction, ... state change.
  Orthophosphate is linked to the complex of BW730_00125 [pstB] + BW730_00130 [pstA] + BW730_00135 [pstC] + BW730_00140 [pstS] (relation type not given)
  Teichoic acid is linked to the complex of BW730_15995 [tagH] + BW730_15990 [tagG] (relation type not given)
  Alkanesulfonate is linked to the complex of BW730_10960 [ssuB] + BW730_10955 [ssuC] + BW730_10965 [ssuA] (relation type not given)
  Lipo-oligosaccharide is linked to the complex of BW730_17600 [nodI] + BW730_17605 [nodJ]/BW730_17610 [nodJ] (relation type not given)
  Thiamine is linked to the complex of BW730_18005 [thiQ] + BW730_18010 [thiP] + BW730_00005 [thiB] (relation type not given)
  Fe3+ is linked to the complex of BW730_08250 [afuC]/BW730_13440 [afuC]/BW730_14385 [afuC] + BW730_08245 [afuB]/BW730_13435 [afuB]/BW730_14390 [afuB] + BW730_08240 [afuA]/BW730_13430 [afuA]/BW730_14395 [afuA] (relation type not given)
  Molybdate is linked to BW730_00890 [modA] (relation type not given)
  L-Glutamate is linked to the complex of BW730_00470 [gluA] + BW730_00455 [gluD] + BW730_00460 [gluC] + BW730_00465 [gluB] (relation type not given)
  Maltose/Maltodextrin is linked to BW730_11740 [msmX]/BW730_16195 [msmX] (relation type not given)
  Galactose oligosaccharide/Cyclomaltodextrin/Maltodextrin is linked to the complex of BW730_11740 [msmX]/BW730_16195 [msmX] + BW730_00695 [ganQ] + BW730_00685 [cycB] (relation type not given)
  L-Valine/L-Leucine/L-Isoleucine is linked to the complex of BW730_10445 [livF] + BW730_10440 [livG] + BW730_10435 [livM] + BW730_10430 [livH] + BW730_10425 [livK] (relation type not given)
  Melibiose/Raffinose/Isomaltotriose is linked to the complex of BW730_11740 [msmX]/BW730_16195 [msmX] + BW730_00270 [msmG] group (BW730_00270 [msmG], BW730_02380 [msmG], BW730_02490 [msmG], BW730_06325 [msmG], BW730_07185 [msmG], BW730_09780 [msmG], BW730_11050 [msmG], BW730_16800 [msmG]) + BW730_00265 [msmF] group (BW730_00265 [msmF], BW730_02360 [msmF], BW730_02385 [msmF], BW730_02495 [msmF], BW730_07190 [msmF], BW730_09775 [msmF], BW730_11055 [msmF], BW730_16795 [msmF]) + BW730_00260 [msmE] group (BW730_00260 [msmE], BW730_02390 [msmE], BW730_02500 [msmE], BW730_06315 [msmE], BW730_07195 [msmE], BW730_09770 [msmE], BW730_11060 [msmE], BW730_16790 [msmE]) (relation type not given)
  Lactose/L-Arabinose is linked to the complex of BW730_07975 [lacG] + BW730_07980 [lacF] + BW730_07985 [lacE] (relation type not given)
  Mannitol/D-Sorbitol is linked to BW730_11740 [msmX]/BW730_16195 [msmX] (relation type not given)
  D-Methionine is linked to the complex of BW730_17310 [metN] + BW730_17305 [metI] + BW730_17300 [metQ] (relation type not given)
  Sucrose/Maltose/alpha,alpha-Trehalose is linked to the complex of BW730_05510 [aglE] + BW730_11740 [msmX]/BW730_16195 [msmX] + BW730_00950 [aglG]/BW730_05500 [aglG] + BW730_05505 [aglF] (relation type not given)
  N-Acetyl-D-glucosamine is linked to BW730_16410 [ngcE] (relation type not given)
  Glutathione is linked to the complex of BW730_10095 [gsiD] + BW730_10100 [gsiC] + BW730_10105 [gsiB] (relation type not given)
  Cellobiose is linked to the complex of BW730_11740 [msmX]/BW730_16195 [msmX] + BW730_01525 [cebG] + BW730_01530 [cebF] + BW730_01535 [cebE] (relation type not given)
  Chitobiose is linked to the complex of BW730_02815 [chiG] + BW730_02820 [chiF] + BW730_02825 [chiE] (relation type not given)
  alpha-1,5-L-Arabinobiose/alpha-1,5-L-Arabinotriose/alpha-1,5-L-Arabinotetraose is linked to BW730_11740 [msmX]/BW730_16195 [msmX] (relation type not given)
  Chitobiose is linked to the complex of BW730_02280 [dasC] + BW730_02275 [dasB] + BW730_02270 [dasA] + BW730_11740 [msmX]/BW730_16195 [msmX] (relation type not given)
  Coelichelin/Fe-enterobactin is linked to the complex of BW730_12625 [fagD] + BW730_12640 [fepD] + BW730_12630 [fepC] + BW730_12635 [fepG] (relation type not given)
  D-Glucose/D-Mannose is linked to BW730_11740 [msmX]/BW730_16195 [msmX] (relation type not given)
  Adenosine/Inosine/Uridine is linked to the complex of BW730_09715 [bmpA] + BW730_09700 [nupC] + BW730_09710 [nupA] + BW730_09705 [nupB] (relation type not given)
  Zinc cation is linked to the complex of BW730_04570 [znuC] + BW730_04565 [znuB] + BW730_04575 [znuA] (relation type not given)
  AI-2/D-Ribose/D-Xylose is linked to the complex of BW730_03850 [rbsA] group (BW730_03850 [rbsA], BW730_12195 [rbsA], BW730_12595 [rbsA], BW730_14025 [rbsA], BW730_16300 [rbsA]) + BW730_03855 [rbsC] group (BW730_03855 [rbsC], BW730_12190 [rbsC], BW730_12590 [rbsC], BW730_13945 [rbsC], BW730_13950 [rbsC], BW730_14020 [rbsC], BW730_16295 [rbsC]) + BW730_03845 [rbsB] group (BW730_03845 [rbsB], BW730_12185 [rbsB], BW730_12570 [rbsB], BW730_12605 [rbsB], BW730_13955 [rbsB], BW730_14030 [rbsB]) (relation type not given)
  D-Galactofuranose is linked to the complex of BW730_03800 [ytfQ] + BW730_03805 [ytfR]/BW730_08715 [ytfR] + BW730_03810 [ytfT]/BW730_03815 [ytfT] (relation type not given)
  Cobalt ion is linked to the complex of BW730_07210 [cbiQ] + BW730_07220 [cbiM] + BW730_07205 [cbiO] + BW730_07215 [cbiN] (relation type not given)
  Nickel is linked to the complex of BW730_07210 [cbiQ] + BW730_07220 [cbiM] + BW730_07205 [cbiO] (relation type not given)
  Biotin is linked to the complex of BW730_07565 [bioN] + BW730_07570 [bioM] + BW730_07575 [bioY] (relation type not given)
  D-Rhamnose is linked to the complex of BW730_02845 [rhaT] + BW730_02855 [rhaQ] + BW730_02850 [rhaP] + BW730_02860 [rhaS] (relation type not given)
  Erythritol is linked to the complex of BW730_12150 [eryE] + BW730_12145 [eryF] + BW730_12140 [eryG] (relation type not given)
  Biotin is linked to the complex of BW730_10055 [ecfT] + BW730_07575 [bioY] (relation type not given)

Genes
  BW730_10965: bicyclomycin resistance protein [K15553]
  BW730_10955: ABC transporter permease [K15554]
  BW730_10960: ATP-binding protein [K15555; EC 7.6.2.14]
  BW730_00890: molybdate ABC transporter substrate-binding protein [K02020]
  BW730_08240: iron ABC transporter substrate-binding protein [K02012]
  BW730_13430: ABC transporter substrate-binding protein [K02012]
  BW730_14395: hypothetical protein [K02012]
  BW730_08245: iron transporter permease [K02011]
  BW730_13435: iron ABC transporter permease [K02011]
  BW730_14390: iron transporter permease [K02011]
  BW730_08250: polyamine ABC transporter ATP-binding protein [K02010; EC 7.2.2.7]
  BW730_13440: polyamine ABC transporter ATP-binding protein [K02010; EC 7.2.2.7]
  BW730_14385: polyamine ABC transporter ATP-binding protein [K02010; EC 7.2.2.7]
  BW730_00005: thiamine ABC transporter substrate-binding protein [K02064]
  BW730_18010: iron ABC transporter permease [K02063]
  BW730_18005: hypothetical protein [K02062; EC 7.6.2.15]
  BW730_11740: sn-glycerol-3-phosphate ABC transporter ATP-binding protein [K10112; EC 7.5.2.-]
  BW730_16195: ABC transporter [K10112; EC 7.5.2.-]
  BW730_00685: maltose ABC transporter substrate-binding protein [K15770]
  BW730_00695: sugar ABC transporter permease [K15772]
  BW730_00260: ABC transporter substrate-binding protein [K10117]
  BW730_02390: ABC transporter substrate-binding protein [K10117]
  BW730_02500: ABC transporter substrate-binding protein [K10117]
  BW730_06315: hypothetical protein [K10117]
  BW730_07195: sugar ABC transporter substrate-binding protein [K10117]
  BW730_09770: sugar ABC transporter substrate-binding protein [K10117]
  BW730_11060: ABC transporter substrate-binding protein [K10117]
  BW730_16790: hypothetical protein [K10117]
  BW730_00265: sugar ABC transporter permease [K10118]
  BW730_02360: ABC transporter [K10118]
  BW730_02385: ABC transporter [K10118]
  BW730_02495: ABC transporter permease [K10118]
  BW730_07190: sugar ABC transporter permease [K10118]
  BW730_09775: sugar ABC transporter permease [K10118]
  BW730_11055: ABC transporter permease [K10118]
  BW730_16795: hypothetical protein [K10118]
  BW730_00270: thiamine ABC transporter ATP-binding protein [K10119]
  BW730_02380: ABC transporter [K10119]
  BW730_02490: sugar ABC transporter permease [K10119]
  BW730_06325: sugar ABC transporter permease [K10119]
  BW730_07185: thiamine ABC transporter ATP-binding protein [K10119]
  BW730_09780: sugar ABC transporter permease [K10119]
  BW730_11050: ABC transporter permease [K10119]
  BW730_16800: hypothetical protein [K10119]
  BW730_07985: ABC transporter substrate-binding protein [K10188]
  BW730_07980: lactose ABC transporter permease [K10189]
  BW730_07975: lactose ABC transporter permease [K10190]
  BW730_05510: sugar ABC transporter substrate-binding protein [K10232]
  BW730_05505: ABC transporter permease [K10233]
  BW730_00950: sugar ABC transporter permease [K10234]
  BW730_05500: sugar ABC transporter permease [K10234]
  BW730_16410: carbohydrate ABC transporter, N-acetylglucosamine/diacetylchitobiose-binding protein [K10200]
  BW730_01535: sugar-binding protein [K10240]
  BW730_01530: ABC transporter permease [K10241]
  BW730_01525: sugar ABC transporter permease [K10242]
  BW730_02270: hypothetical protein [K17329]
  BW730_02275: hypothetical protein [K17330]
  BW730_02280: sugar ABC transporter permease [K17331]
  BW730_02825: hypothetical protein [K17244]
  BW730_02820: ABC transporter permease [K17245]
  BW730_02815: ABC transporter permease [K17246]
  BW730_11995: hypothetical protein [K23545]
  BW730_11985: sugar ABC transporter permease [K23546]
  BW730_11990: hypothetical protein [K23547]
  BW730_12985: sugar ABC transporter substrate-binding protein [K10546]
  BW730_15230: ABC transporter substrate-binding protein [K10546]
  BW730_12995: ABC transporter permease [K10547]
  BW730_15240: sugar ABC transporter permease [K10547]
  BW730_12990: ABC transporter ATP-binding protein [K10548; EC 7.5.2.-]
  BW730_15235: ABC transporter ATP-binding protein [K10548; EC 7.5.2.-]
  BW730_09715: BMP family ABC transporter substrate-binding protein [K07335]
  BW730_09705: ABC transporter permease [K23535]
  BW730_09700: ABC transporter permease [K23536]
  BW730_09710: heme ABC transporter ATP-binding protein [K23537]
  BW730_03845: LacI family transcriptional regulator [K10439]
  BW730_12185: BMP family ABC transporter substrate-binding protein [K10439]
  BW730_12570: BMP family ABC transporter substrate-binding protein [K10439]
  BW730_12605: hypothetical protein [K10439]
  BW730_13955: hypothetical protein [K10439]
  BW730_14030: hypothetical protein [K10439]
  BW730_03855: ribose ABC transporter permease [K10440]
  BW730_12190: ribose ABC transporter permease [K10440]
  BW730_12590: hypothetical protein [K10440]
  BW730_13945: hypothetical protein [K10440]
  BW730_13950: hypothetical protein [K10440]
  BW730_14020: sugar ABC transporter permease [K10440]
  BW730_16295: sugar ABC transporter permease [K10440]
  BW730_03850: D-xylose ABC transporter ATP-binding protein [K10441; EC 7.5.2.7]
  BW730_12195: D-xylose ABC transporter ATP-binding protein [K10441; EC 7.5.2.7]
  BW730_12595: hypothetical protein [K10441; EC 7.5.2.7]
  BW730_14025: D-xylose ABC transporter ATP-binding protein [K10441; EC 7.5.2.7]
  BW730_16300: sugar ABC transporter ATP-binding protein [K10441; EC 7.5.2.7]
  BW730_03800: LacI family transcriptional regulator [K23508]
  BW730_03810: sugar ABC transporter permease [K23509]
  BW730_03815: sugar ABC transporter permease YjfF [K23509]
  BW730_03805: sugar ABC transporter ATP-binding protein [K10820; EC 7.5.2.9]
  BW730_08715: sugar ABC transporter ATP-binding protein [K10820; EC 7.5.2.9]
  BW730_02860: rhamnose ABC transporter substrate-binding protein [K10559]
  BW730_02850: ATPase [K10560]
  BW730_02855: ATPase [K10561]
  BW730_02845: D-xylose ABC transporter ATP-binding protein [K10562; EC 7.5.2.-]
  BW730_12140: D-ribose ABC transporter substrate-binding protein [K17202]
  BW730_12145: sugar ABC transporter permease [K17203]
  BW730_12150: sugar ABC transporter ATP-binding protein [K17204]
  BW730_00140: phosphate ABC transporter substrate-binding protein PstS [K02040]
  BW730_00135: phosphate ABC transporter permease subunit PstC [K02037]
  BW730_00130: phosphate ABC transporter, permease protein PstA [K02038]
  BW730_00125: phosphate ABC transporter ATP-binding protein [K02036; EC 7.3.2.1]
  BW730_00465: ABC transporter substrate-binding protein [K10005]
  BW730_00460: amino acid ABC transporter permease [K10006]
  BW730_00455: polar amino acid ABC transporter permease [K10007]
  BW730_00470: glutamate ABC transporter ATP-binding protein [K10008; EC 7.4.2.1]
  BW730_10425: ethanolamine utilization protein EutJ [K01999]
  BW730_10430: branched-chain amino acid ABC transporter permease [K01997]
  BW730_10435: branched-chain amino acid ABC transporter permease [K01998]
  BW730_10440: ABC transporter ATP-binding protein [K01995]
  BW730_10445: ABC transporter ATP-binding protein [K01996]
  BW730_17300: ABC transporter [K02073]
  BW730_17305: metal ABC transporter permease [K02072]
  BW730_17310: methionine ABC transporter ATP-binding protein [K02071]
  BW730_10105: ABC transporter substrate-binding protein [K13889]
  BW730_10100: ABC transporter permease [K13890]
  BW730_10095: ABC transporter permease [K13891]
  BW730_12625: ABC transporter substrate-binding protein [K25286]
  BW730_12640: iron ABC transporter permease [K23186]
  BW730_12635: hypothetical protein [K23187]
  BW730_12630: iron dicitrate ABC transporter ATP-binding protein [K23188; EC 7.2.2.17, 7.2.2.-]
  BW730_04575: zinc ABC transporter substrate-binding protein [K09815]
  BW730_04565: metal ABC transporter [K09816]
  BW730_04570: ABC transporter ATP-binding protein [K09817; EC 7.2.2.20]
  BW730_07215: cobalt ABC transporter substrate-binding protein CbiN [K02009]
  BW730_07220: cobalamin biosynthesis protein CbiM [K02007]
  BW730_07210: cobalt ECF transporter T component CbiQ [K02008]
  BW730_07205: cobalt ABC transporter ATP-binding protein [K02006]
  BW730_07575: hypothetical protein [K03523]
  BW730_07565: hypothetical protein [K16783]
  BW730_07570: cobalt ABC transporter ATP-binding protein [K16784; EC 7.6.2.-]
  BW730_10055: hypothetical protein [K16785]
  BW730_15990: phosphate ABC transporter permease [K09692]
  BW730_15995: teichoic acid ABC transporter ATP-binding protein [K09693; EC 7.5.2.4]
  BW730_17605: hypothetical protein [K09694]
  BW730_17610: ABC transporter [K09694]
  BW730_17600: ABC transporter [K09695]
  BW730_04870: cell division protein [K09811]
  BW730_04865: cell division ATP-binding protein FtsE [K09812]
  BW730_12325: multidrug ABC transporter ATP-binding protein [K18887]
  BW730_12330: multidrug ABC transporter ATP-binding protein [K18888]
  BW730_12370: thiol reductant ABC exporter subunit CydC [K16012]
